AGORA2 Helicobacter pullorum MIT 98 5489: Urea cycle
Organism: Helicobacter pullorum MIT 98 5489
7 reactions and 7 genes.
Reactions are grouped by the subsystem they have in other AGORA2 strains.

1. N-acetylglutamate synthase (ACGS), EC 2.3.1.1
   Acetyl-CoA + L-glutamate -> N-acetyl-L-glutamate(2-) + CoA + H+  (cytoplasm)
   Genes: 537972.5.1138_1.peg or 537972.5.1793_19_1.peg or 537972.5.1793_19_1.peg
   MetaNetX MNXR30582

2. Acetylornithine deacetylase, reversible (ACODAr), EC 3.5.1.14, 3.5.1.16
   N(2)-acetyl-L-ornithine + H2O <-> Acetate + Ornithine  (cytoplasm)
   Genes: 537972.5.854_8.peg
   MetaNetX MNXR30607

3. ornithine carbamoyltransferase (OCBT), EC 2.1.3.3
   Carbamoyl phosphate + Ornithine <-> L-citrulline + H+ + phosphate  (cytoplasm)
   Genes: 537972.5.501_21.peg
   MetaNetX MNXR51003

4. N-acetyl-g-glutamyl-phosphate reductase (AGPR), EC 1.2.1.38
   2-acetamido-5-oxopentanoate + NADP+ + phosphate <-> N-acetyl-L-gamma-glutamyl phosphate(3-) + H+ + NADPH  (cytoplasm)
   Genes: 537972.5.1085_5.peg
   MetaNetX MNXR571

5. Arginase (ARGN), EC 3.5.3.1
   L-arginine + H2O -> Ornithine + Urea  (cytoplasm)
   Genes: 537972.5.peg.923
   Rhea 20572; KEGG R00551; MetaNetX MNXR95945

6. L-Glutamate 5-Semialdehyde Dehydratase (Spontaneous) (G5SADs)
   L-Glutamate 5-semialdehyde -> 1-Pyrroline-5-carboxylate + H2O + H+  (cytoplasm)
   Rhea 28237; KEGG R03314; MetaNetX MNXR99897

7. Spermidine Synthase (SPMS), EC 2.5.1.16
   S-Adenosylmethioninamine + Putrescine -> 5-Methylthioadenosine + H+ + Spermidine  (cytoplasm)
   Genes: 537972.5.peg.1333
   KEGG R01920; MetaNetX MNXR95860

Genes: 537972.5.1138_1.peg, 537972.5.1793_19_1.peg, 537972.5.854_8.peg, 537972.5.1085_5.peg, 537972.5.peg.923, 537972.5.501_21.peg, 537972.5.peg.1333